Adenosylcobalamin biosynthesis in Ornithinibacillus halophilus

Class: Cofactor biosynthesis. Proteins placed by automatic annotation (unreviewed entries).

Sub-pathway: adenosylcobalamin from cob(II)yrinate a,c-diamide
Step 2 of 7: corrinoid adenosyltransferase (EC 2.5.1.17). Genes: SAMN05216225_103927 (A0A1M5KKZ6)
  2 cob(II)alamin + reduced [electron-transfer flavoprotein] + 2 ATP = 2 adenosylcob(III)alamin + 2 triphosphate + oxidized [electron-transfer flavoprotein] + 3 H(+) [RHEA:28671]
  2 cob(II)yrinate a,c diamide + reduced [electron-transfer flavoprotein] + 2 ATP = 2 adenosylcob(III)yrinate a,c-diamide + 2 triphosphate + oxidized [electron-transfer flavoprotein] + 3 H(+) [RHEA:11528]
